# RNA processing > organelle machinery > pre-mRNA splicing > plastidial RNA splicing > group-II intron splicing > CRS2-CAF splicing factor complexes > component CRS2

Organism: Oryza sativa ssp. japonica
Source: MapMan bin assignment (PLAZA 5.0)

Genes assigned to this bin (1):
- LOC4325801 (chloroplastic group IIB intron splicing facilitator CRS2, chloroplastic-like)

Identifier: 16.11.4.1.1.9.1
Parent bin: RNA processing > organelle machinery > pre-mRNA splicing > plastidial RNA splicing > group-II intron splicing > CRS2-CAF splicing factor complexes
